Wybutosine-tRNA(Phe) biosynthesis in Nothocercus julius

Class: tRNA modification. Proteins placed by automatic annotation (unreviewed entries).

Member: tRNA(Phe) 7-[(3-amino-3-carboxypropyl)-4-demethylwyosine(37)-N(4)]-methyltransferase (EC 2.1.1.282). Genes: Tyw3 (NOTJUL_R07644, A0A7K7WCK3)
  4-demethyl-7-[(3S)-3-amino-3-carboxypropyl]wyosine(37) in tRNA(Phe) + S-adenosyl-L-methionine = 7-[(3S)-3-amino-3-carboxypropyl]wyosine(37) in tRNA(Phe) + S-adenosyl-L-homocysteine + H(+) [RHEA:36635]
Member: tRNA(Phe) {7-[3-amino-3-(methoxycarbonyl)propyl]wyosine(37)-N}-methoxycarbonyltransferase (EC 2.3.1.231); tRNA(Phe) [7-(3-amino-3-carboxypropyl)wyosine(37)-O]-methyltransferase (EC 2.1.1.290). Genes: Lcmt2 (NOTJUL_R01338, A0A7K7WU47)
  7-[(3S)-(3-amino-3-methoxycarbonyl)propyl]wyosine(37) in tRNA(Phe) + S-adenosyl-L-methionine + CO2 = wybutosine(37) in tRNA(Phe) + S-adenosyl-L-homocysteine + 2 H(+) [RHEA:37119]
  7-[(3S)-3-amino-3-carboxypropyl]wyosine(37) in tRNA(Phe) + S-adenosyl-L-methionine = 7-[(3S)-(3-amino-3-methoxycarbonyl)propyl]wyosine(37) in tRNA(Phe) + S-adenosyl-L-homocysteine [RHEA:36903]
